One subsystem of EMBL GEMs Taylorella asinigenitalis MCE3, a genome-scale metabolic model of Taylorella asinigenitalis MCE3: 12 reactions and 11 genes.
The model file names no subsystems; reactions are grouped by the subsystem or pathway that their identifiers have in BiGG, VMH, KEGG or MetaCyc, so a group may be only a fragment of its pathway.

- L-Aspartate 4-semialdehyde + Nicotinamide adenine dinucleotide phosphate + Phosphate <-> 4-Phospho-L-aspartate + H+ + Nicotinamide adenine dinucleotide phosphate - reduced in the cytosol. Aspartate-semialdehyde dehydrogenase (EC 1.2.1.11), encoded by WP_014111474.1.
- L-Aspartate + ATP <-> 4-Phospho-L-aspartate + ADP in the cytosol. Aspartate kinase (EC 2.7.2.4), encoded by WP_014111322.1.
- L-Allo-threonine + Nicotinamide adenine dinucleotide phosphate <-> L-2-Amino-3-oxobutanoate + H+ + Nicotinamide adenine dinucleotide phosphate - reduced in the cytosol. L-allo-threonine dehydrogenase (EC 1.1.1.381), no gene assigned.
- L-Aspartate 4-semialdehyde + Pyruvate -> 2,3-Dihydrodipicolinate + H+ + 2 H2O in the cytosol. Dihydrodipicolinate synthase, encoded by WP_044978094.1.
- 2,3-Dihydrodipicolinate + H+ + Nicotinamide adenine dinucleotide phosphate - reduced -> Nicotinamide adenine dinucleotide phosphate + 2,3,4,5-Tetrahydrodipicolinate in the cytosol. Dihydrodipicolinate reductase (NADPH) (EC 1.3.1.26), encoded by WP_014111840.1.
- H2O + Succinyl-CoA + 2,3,4,5-Tetrahydrodipicolinate -> Coenzyme A + N-Succinyl-2-L-amino-6-oxoheptanedioate in the cytosol. Tetrahydrodipicolinate succinylase (EC 2.3.1.117), encoded by WP_014111482.1.
- ATP + L-Homoserine -> ADP + H+ + O-Phospho-L-homoserine in the cytosol. Homoserine kinase (EC 2.7.1.39), encoded by WP_014111464.1.
- H2O + O-Phospho-L-homoserine -> Phosphate + L-Threonine in the cytosol. Threonine synthase (EC 4.2.3.1), encoded by WP_014111626.1.
- H2O + N-Succinyl-LL-2,6-diaminoheptanedioate -> LL-2,6-Diaminoheptanedioate + Succinate in the cytosol. Succinyl-diaminopimelate desuccinylase (EC 3.5.1.18), encoded by WP_014111481.1.
- LL-2,6-Diaminoheptanedioate <-> Meso-2,6-Diaminoheptanedioate in the cytosol. Diaminopimelate epimerase (EC 5.1.1.7), encoded by WP_014110863.1.
- Meso-2,6-Diaminoheptanedioate + H+ -> CO2 + L-Lysine in the cytosol. Diaminopimelate decarboxylase (EC 4.1.1.20), encoded by WP_081462464.1.
- H+ + L-Lysine -> 1,5-Diaminopentane + CO2 in the cytosol. Lysine decarboxylase (EC 4.1.1.18), encoded by WP_014112054.1.

Genes: WP_014111474.1, WP_014111322.1, WP_081462464.1, WP_014110863.1, WP_014111840.1, WP_044978094.1, WP_014111464.1, WP_014112054.1, WP_014111481.1, WP_014111482.1, WP_014111626.1

Subsystem: Threonine and Lysine Metabolism